A KEGG organism pathway
Organism: Acinetobacter defluvii (Prokaryotes > Bacteria > other Gammaproteobacteria > Acinetobacter)
Genes are placed on KEGG's reference pathway by orthology. The organism may not use every step.

[Reaction sequence 1]
1. Pyruvate + Thiamin diphosphate => 2-(alpha-Hydroxyethyl)thiamine diphosphate. Pyruvate + Thiamin diphosphate <=> 2-(alpha-Hydroxyethyl)thiamine diphosphate + CO2 (R00014, EC 1.2.4.1). Catalysed by pyruvate dehydrogenase E1 component: aceE (DJ533_03050).
2. 2-(alpha-Hydroxyethyl)thiamine diphosphate + Enzyme N6-(lipoyl)lysine <=> [Dihydrolipoyllysine-residue acetyltransferase] S-acetyldihydrolipoyllysine + Thiamin diphosphate (R03270, EC 1.2.4.1). Catalysed by pyruvate dehydrogenase E1 component: aceE.
3. [Dihydrolipoyllysine-residue acetyltransferase] S-acetyldihydrolipoyllysine <=> Acetyl-CoA + Enzyme N6-(dihydrolipoyl)lysine. Acetyl-CoA + Enzyme N6-(dihydrolipoyl)lysine <=> CoA + [Dihydrolipoyllysine-residue acetyltransferase] S-acetyldihydrolipoyllysine (R02569, EC 2.3.1.12). Catalysed by pyruvate dehydrogenase E2 component (dihydrolipoyllysine-residue acetyltransferase): DJ533_03055.
* Alternative to steps 1-3: Pyruvate => Acetyl-CoA. Pyruvate + CoA + NAD+ <=> Acetyl-CoA + CO2 + NADH + H+ (R00209, EC 1.2.1.104). Catalysed by pyruvate dehydrogenase E1 component: aceE; dihydrolipoyl dehydrogenase: lpdA (DJ533_06725), DJ533_15925; pyruvate dehydrogenase E2 component (dihydrolipoyllysine-residue acetyltransferase): DJ533_03055.
4. Enzyme N6-(dihydrolipoyl)lysine <=> Enzyme N6-(lipoyl)lysine. Enzyme N6-(dihydrolipoyl)lysine + NAD+ <=> Enzyme N6-(lipoyl)lysine + NADH + H+ (R07618, EC 1.8.1.4). Catalysed by dihydrolipoyl dehydrogenase: lpdA, DJ533_15925.

[Reaction sequence 2]
1. Acetyl-CoA <=> Acetyl phosphate. Acetyl-CoA + Orthophosphate <=> CoA + Acetyl phosphate (R00230, EC 2.3.1.8). Catalysed by phosphate acetyltransferase: DJ533_16360.
2. Acetyl phosphate <=> Acetate. ATP + Acetate <=> ADP + Acetyl phosphate (R00315, EC 2.7.2.1). Catalysed by acetate kinase: DJ533_16355.

[Reaction sequence 3]
1. Phosphoenolpyruvate + CO2 => Oxaloacetate. Orthophosphate + Oxaloacetate <=> H2O + Phosphoenolpyruvate + CO2 (R00345, EC 4.1.1.31). Catalysed by phosphoenolpyruvate carboxylase: DJ533_18325.
2. Oxaloacetate <=> (S)-Malate. (S)-Malate + NAD+ <=> Oxaloacetate + NADH + H+ (R00342, EC 1.1.1.37). Catalysed by malate dehydrogenase: DJ533_05255.

[Further reactions]
* (S)-Malate <=> Pyruvate + CO2. (S)-Malate + NADP+ <=> Pyruvate + CO2 + NADPH + H+ (R00216, EC 1.1.1.40). Catalysed by malate dehydrogenase (oxaloacetate-decarboxylating)(NADP+): DJ533_12930.
* Pyruvate <=> Phosphoenolpyruvate. ATP + Pyruvate + H2O <=> AMP + Phosphoenolpyruvate + Orthophosphate (R00199, EC 2.7.9.2). Catalysed by pyruvate, water dikinase: ppsA (DJ533_07635).
* Acetyl phosphate => Acetate. Acetyl phosphate + H2O <=> Acetate + Orthophosphate (R00317, EC 3.6.1.7). Catalysed by acylphosphatase: DJ533_10960.
* Acetate <=> Acetyl adenylate. ATP + Acetate <=> Diphosphate + Acetyl adenylate (R00316, EC 6.2.1.1). Catalysed by acetyl-CoA synthetase: acs (DJ533_03415), DJ533_07910, DJ533_09275.
* Acetyl adenylate <=> Acetyl-CoA. Acetyl adenylate + CoA <=> AMP + Acetyl-CoA (R00236, EC 6.2.1.1). Catalysed by acetyl-CoA synthetase: acs, DJ533_07910, DJ533_09275.
* Acetyl-CoA => Acetoacetyl-CoA. 2 Acetyl-CoA <=> CoA + Acetoacetyl-CoA (R00238, EC 2.3.1.9). Catalysed by acetyl-CoA C-acetyltransferase: DJ533_05775, DJ533_08795, DJ533_10235, DJ533_15445.
* Acetyl-CoA => (S)-Malate. (S)-Malate + CoA <=> Acetyl-CoA + H2O + Glyoxylate (R00472, EC 2.3.3.9). Catalysed by malate synthase: DJ533_11415.
* (S)-Malate <=> Pyruvate. (S)-Malate + NAD+ <=> Pyruvate + CO2 + NADH + H+ (R00214, EC 1.1.1.38). Catalysed by malate dehydrogenase (oxaloacetate-decarboxylating): DJ533_03485.
* Acetate <=> Acetyl-CoA. Succinyl-CoA + Acetate <=> Acetyl-CoA + Succinate (R10343, EC 2.8.3.18). Catalysed by succinyl-CoA:acetate CoA-transferase: DJ533_08800, DJ533_17660.
* Acetyl-CoA => Malonyl-CoA. ATP + Acetyl-CoA + HCO3- <=> ADP + Orthophosphate + Malonyl-CoA (R00742, EC 6.4.1.2). Catalysed by acetyl-CoA carboxylase, biotin carboxylase subunit: accC (DJ533_09380); acetyl-CoA carboxylase carboxyl transferase subunit alpha: DJ533_16025; acetyl-CoA carboxylase carboxyl transferase subunit beta: DJ533_05835; acetyl-CoA carboxylase biotin carboxyl carrier protein: accB (DJ533_09375).
* Acetyl-CoA => alpha-Isopropylmalate. alpha-Isopropylmalate + CoA <=> Acetyl-CoA + 3-Methyl-2-oxobutanoic acid + H2O (R01213, EC 2.3.3.13). Catalysed by 2-isopropylmalate synthase: leuA (DJ533_16440).
* Pyruvate <=> (R)-Lactate. (R)-Lactate + Quinone <=> Pyruvate + Hydroquinone (R11591, EC 1.1.5.12). Catalysed by D-lactate dehydrogenase (quinone): DJ533_13365.
* (R)-Lactate <=> Pyruvate. (R)-Lactate + NAD+ <=> Pyruvate + NADH + H+ (R00704, EC 1.1.1.28). Catalysed by D-lactate dehydrogenase (quinone): DJ533_13365.
* Oxaloacetate <=> Phosphoenolpyruvate. GTP + Oxaloacetate <=> GDP + Phosphoenolpyruvate + CO2 (R00431, EC 4.1.1.32). Catalysed by phosphoenolpyruvate carboxykinase (GTP): DJ533_14110.
* Oxaloacetate <=> Phosphoenolpyruvate. ITP + Oxaloacetate <=> IDP + Phosphoenolpyruvate + CO2 (R00726, EC 4.1.1.32). Catalysed by phosphoenolpyruvate carboxykinase (GTP): DJ533_14110.
* (S)-Malate <=> Fumarate. (S)-Malate <=> Fumarate + H2O (R01082, EC 4.2.1.2). Catalysed by fumarate hydratase, class I: DJ533_16375; fumarate hydratase, class II: fumC (DJ533_09440).
* (S)-Malate <=> Oxaloacetate. (S)-Malate + FAD <=> Oxaloacetate + FADH2 (R01257, EC 1.1.5.4). Catalysed by malate dehydrogenase (quinone): mqo (DJ533_08065).
* (S)-Lactate => Pyruvate. (S)-Lactate + 2 Ferricytochrome c <=> Pyruvate + 2 Ferrocytochrome c + 2 H+ (R00196, EC 1.1.2.3). Catalysed by L-lactate dehydrogenase (cytochrome): DJ533_13370.
* Ethanol <=> Acetaldehyde. Ethanol + NADP+ <=> Acetaldehyde + NADPH + H+ (R00746, EC 1.1.1.2). Catalysed by alcohol/geraniol dehydrogenase (NADP+): DJ533_02745.
* Acetaldehyde <=> Acetyl-CoA. Acetaldehyde + CoA + NAD+ <=> Acetyl-CoA + NADH + H+ (R00228, EC 1.2.1.10). Catalysed by acetaldehyde dehydrogenase: DJ533_01785; acetaldehyde/propanal dehydrogenase: DJ533_16965.
* Acetaldehyde <=> Acetate. Acetaldehyde + NAD+ + H2O <=> Acetate + NADH + H+ (R00710, EC 1.2.1.3). Catalysed by aldehyde dehydrogenase (NAD+): DJ533_01705, DJ533_16225.
* Acetaldehyde <=> Acetate. Acetaldehyde + NADP+ + H2O <=> Acetate + NADPH + H+ (R00711, EC 1.2.1.-). Catalysed by aldehyde dehydrogenase: DJ533_10095.
* Ethanol <=> Acetaldehyde. Ethanol + NAD+ <=> Acetaldehyde + NADH + H+ (R00754, EC 1.1.1.1). Catalysed by S-(hydroxymethyl)glutathione dehydrogenase / alcohol dehydrogenase: DJ533_09795; alcohol dehydrogenase: DJ533_10080.
* (R)-S-Lactoylglutathione => (R)-Lactate. (R)-S-Lactoylglutathione + H2O <=> Glutathione + (R)-Lactate (R01736, EC 3.1.2.6). Catalysed by hydroxyacylglutathione hydrolase: DJ533_04650, gloB (DJ533_08275).
* (R)-S-Lactoylglutathione <=> Methylglyoxal. (R)-S-Lactoylglutathione <=> Glutathione + Methylglyoxal (R02530, EC 4.4.1.5). Catalysed by lactoylglutathione lyase: gloA (DJ533_08105).

[Other genes on the map]
* DJ533_11740: D-glycerate dehydrogenase [K00090; EC 1.1.1.79, 1.1.1.81, 1.1.1.215]
* DJ533_05165: fumarylacetoacetate hydrolase family protein [K29029; EC 5.3.2.2]

[Compounds on the reference map, across all species]
Pyruvate; Acetyl-CoA; Acetate; Oxaloacetate; Succinate; Formate; Thiamin diphosphate; Phosphoenolpyruvate; Malonyl-CoA; Acetaldehyde; Fumarate; (S)-Malate; (S)-Lactate; Acetyl phosphate; (R)-Lactate; Acetoacetyl-CoA; (S)-Lactaldehyde; Ethanol; Methylglyoxal; (R)-Lactaldehyde; (R)-2-Hydroxybutane-1,2,4-tricarboxylate; (R)-2-Ethylmalate; alpha-Isopropylmalate; Acetylenedicarboxylate; (R)-S-Lactoylglutathione; 2-Hydroxyethylenedicarboxylate; 2-(alpha-Hydroxyethyl)thiamine diphosphate; Acetyl adenylate; 2-Propylmalate; Enzyme N6-(lipoyl)lysine; Enzyme N6-(dihydrolipoyl)lysine; [Dihydrolipoyllysine-residue acetyltransferase] S-acetyldihydrolipoyllysine

The pathway described above: Pyruvate metabolism - Acinetobacter defluvii
KEGG pathway adv00620
Class: Metabolism > Carbohydrate metabolism

[Modules complete in this genome]
* Phosphate acetyltransferase-acetate kinase pathway, acetyl-CoA => acetate (M00579)
* CAM (Crassulacean acid metabolism), dark (M00168)
* Pyruvate oxidation, pyruvate => acetyl-CoA (M00307)

[Related pathways]
* Glycolysis / Gluconeogenesis; Citrate cycle (TCA cycle); Fatty acid biosynthesis; Alanine, aspartate and glutamate metabolism; Glycine, serine and threonine metabolism; Valine, leucine and isoleucine biosynthesis; Lysine biosynthesis; Glyoxylate and dicarboxylate metabolism; Propanoate metabolism; Butanoate metabolism; Nicotinate and nicotinamide metabolism
